EMBL GEMs Helicobacter mustelae 12198: Reactions with no subsystem
Organism: Helicobacter mustelae 12198
6 reactions and 3 genes.

1. Acetohydroxy acid isomeroreductase (KARA1i), EC 1.1.1.86
   (S)-2-Acetolactate + H+ + Nicotinamide adenine dinucleotide phosphate - reduced => (R)-2,3-Dihydroxy-3-methylbutanoate + Nicotinamide adenine dinucleotide phosphate  (cytosol)
   Genes: WP_013023503.1

2. KDOCT, EC 2.7.7.38
   CTP + 3-Deoxy-D-manno-2-octulosonate => CMP-3-deoxy-D-manno-octulosonate + Diphosphate  (cytosol)
   Genes: WP_013022440.1

3. SCYSSL (SCYSSL_1)
   2 Reduced glutathione + S-Sulfo-L-cysteine <=> L-Cysteine + Oxidized glutathione + H+ + Sulfite  (cytosol)

4. Biomass reaction (Growth)
   0.000215957 10-Formyltetrahydrofolate + 0.497466 L-Alanine + 0.000215957 S-Adenosyl-L-methionine + 0.286451 L-Arginine + 0.233442 L-Asparagine + 0.233442 L-Aspartate + 52.4155 ATP + 0.00504062 Calcium + 0.00504062 Chloride + 0.000557809 Coenzyme A + 9.68419e-05 Co2+ + 0.129292 CTP + 0.000686609 Cu2+ + 0.0886878 L-Cysteine + 0.0253397 DATP + 0.0261638 DCTP + 0.0261638 DGTP + 0.0253397 DTTP + 0.000215957 Flavin adenine dinucleotide oxidized + 0.00650293 Fe2+ + 0.00756142 Fe3+ + 0.254849 L-Glutamine + 0.254849 L-Glutamate + 0.59329 Glycine + 0.208303 GTP + 47.0666 H2O + 0.0917461 L-Histidine + 0.281354 L-Isoleucine + 0.189029 Potassium + 0.436303 L-Leucine + 0.332324 L-Lysine + 0.148832 L-Methionine + 0.00840103 Magnesium + 0.000215957 5,10-Methylenetetrahydrofolate + 0.000669178 Mn2+ + 9.68419e-05 Menaquinol 8 + 0.00177318 Nicotinamide adenine dinucleotide + 0.000432883 Nicotinamide adenine dinucleotide phosphate + 0.179414 L-Phenylalanine + 0.214074 L-Proline + 0.000215957 Pyridoxal 5'-phosphate + 0.000215957 Riboflavin + 0.208977 L-Serine + 0.004201 Sulfate + 0.000215957 5,6,7,8-Tetrahydrofolate + 0.000215957 Thiamine diphosphate + 0.245675 L-Threonine + 0.0550478 L-Tryptophan + 0.133541 L-Tyrosine + 0.0968419 Undecaprenyl-diphospho-N-acetylmuramoyl-(N-acetylglucosamine)-L-ala-D-glu-meso-2,6-diaminopimeloyl-D-ala-D-ala + 0.139553 UTP + 0.409798 L-Valine + 0.000330231 Zinc => 52.2462 ADP + 52.2462 H+ + 52.242 Phosphate + 0.749462 Diphosphate  (cytosol)

5. Sulfite reductase (ferredoxin dependent) (SULR3_1)
   8 H+ + Sulfite + 3 Ferredoxin (reduced form 4:2) => 3 H2O + Hydrogen sulfide + 3 Ferredoxin (oxidized form 4:2)  (cytosol)

6. Oxygen Independent coproporphyrinogen-III oxidase (CPPPGOAN2_1)
   2 S-Adenosyl-L-methionine + Coproporphyrinogen III + 2 Nicotinamide adenine dinucleotide phosphate - reduced + 2 Ferredoxin (oxidized form 4:2) => 2 CO2 + 2 5'-Deoxyadenosine + 2 H+ + 2 L-Methionine + 2 Nicotinamide adenine dinucleotide phosphate + Protoporphyrinogen IX + 2 Ferredoxin (reduced form 4:2)  (cytosol)
   Genes: WP_013022858.1

Genes: WP_013022858.1, WP_013023503.1, WP_013022440.1